Molybdopterin biosynthesis in Candidatus Vesicomyosocius okutanii HA

Genome GCF_000010405.1 (Gammaproteobacteria); 8 of 12 orthologous groups present.

- MoaA, GTP 3',8-cyclase MoaA (COG2896; EC 4.1.99.22): COSY_RS03225 (WP_011930026.1, 331 aa)
  GTP + AH2 + S-adenosyl-L-methionine = (8S)-3',8-cyclo-7,8-dihydroguanosine 5'-triphosphate + 5'-deoxyadenosine + L-methionine + A + H(+)
- MoaC, Molybdenum cofactor biosynthesis enzyme MoaC (COG0315; EC 4.6.1.17): COSY_RS03220 (WP_011930025.1, 168 aa)
  (8S)-3',8-cyclo-7,8-dihydroguanosine 5'-triphosphate = cyclic pyranopterin phosphate + diphosphate
- MoaE, Molybdopterin synthase catalytic subunit MoaE (COG0314; EC 2.8.1.12): COSY_RS03205 (WP_011930022.1, 149 aa)
  2 [molybdopterin-synthase sulfur-carrier protein]-C-terminal-Gly-aminoethanethioate + cyclic pyranopterin phosphate + H2O = molybdopterin + 2 [molybdopterin-synthase sulfur-carrier protein]-C-terminal Gly-Gly + 2 H(+)
- MoaD, Molybdopterin synthase sulfur carrier subunit MoaD (COG1977; EC 2.8.1.12): COSY_RS03230 (WP_011930027.1, 78 aa)
  2 [molybdopterin-synthase sulfur-carrier protein]-C-terminal-Gly-aminoethanethioate + cyclic pyranopterin phosphate + H2O = molybdopterin + 2 [molybdopterin-synthase sulfur-carrier protein]-C-terminal Gly-Gly + 2 H(+)
- MobA, Molybdopterin-guanine dinucleotide biosynthesis protein A (COG0746; EC 2.7.7.77): COSY_RS03210 (WP_011930023.1, 194 aa)
  Mo-molybdopterin + GTP + H(+) = Mo-molybdopterin guanine dinucleotide + diphosphate
- ThiF, Molybdopterin biosynthesis adenylyltransferase (COG0476; EC 2.7.7.80): COSY_RS04990 (WP_011929971.1, 248 aa)
  [molybdopterin-synthase sulfur-carrier protein]-C-terminal Gly-Gly + ATP + H(+) = [molybdopterin-synthase sulfur-carrier protein]-C-terminal Gly-Gly-AMP + diphosphate
- MoeA, Molybdopterin Mo-transferase (COG0303; EC 2.10.1.1): COSY_RS03215 (WP_011930024.1, 423 aa)
  adenylyl-molybdopterin + molybdate = Mo-molybdopterin + AMP + H(+)
- MoaB, Molybdopterin adenylyltransferase MoaB/MogA (COG0521; EC 2.7.7.75): COSY_RS03260 (WP_011930033.1, 176 aa)
  molybdopterin + ATP + H(+) = adenylyl-molybdopterin + diphosphate
Not found in this genome: ModA (COG0725), ModB (COG4149), ModC (COG4148), MobB (COG1763)
